Pathway: Flagellar assembly - Borreliella yangtzensis
KEGG pathway byn02040
Organism: Borreliella yangtzensis (Prokaryotes > Bacteria > Spirochaetota > Borreliella)
Genes are placed on KEGG's reference pathway by orthology. The organism may not use every step.
Class: Cellular Processes > Cell motility

[Genes]
  fliE (QIA34_02015): flagellar hook-basal body complex protein FliE [K02408]
  fliF (QIA34_02010): flagellar basal-body MS-ring/collar protein FliF [K02409]
  QIA34_01660: flagellar motor switch protein FliG [K02410]
  fliG (QIA34_02005): flagellar motor switch protein FliG [K02410]
  fliH (QIA34_02000): flagellar assembly protein FliH [K02411]
  fliI (QIA34_01995): flagellar protein export ATPase FliI [K02412; EC 7.4.2.8]
  fliL (QIA34_01950): flagellar basal body-associated protein FliL [K02415]
  fliM (QIA34_01945): flagellar motor switch protein FliM [K02416]
  fliN (QIA34_01940): flagellar motor switch protein FliN [K02417]
  QIA34_01935: flagella biosynthesis regulatory protein FliZ [K02418]
  fliP (QIA34_01930): flagellar type III secretion system pore protein FliP [K02419]
  fliQ (QIA34_01925): flagellar biosynthesis protein FliQ [K02420]
  fliR (QIA34_01920): flagellar biosynthetic protein FliR [K02421]
  flhA (QIA34_01910): flagellar biosynthesis protein FlhA [K02400]
  flhB (QIA34_01915): flagellar biosynthesis protein FlhB [K02401]
  flgB (QIA34_02025): flagellar basal body rod protein FlgB [K02387]
  flgC (QIA34_02020): flagellar basal body rod protein FlgC [K02388]
  flgD (QIA34_01975): flagellar hook assembly protein FlgD [K02389]
  flgE (QIA34_01970): flagellar hook protein FlgE [K02390]
  flgF (QIA34_04470): flagellar basal-body rod protein FlgF [K02391]
  flgG (QIA34_04465): flagellar basal-body rod protein FlgG [K02392]
  QIA34_04450: rod-binding protein [K02395]
  flgK (QIA34_01445): flagellar hook-associated protein FlgK [K02396]
  QIA34_01450: flagellar hook-associated protein 3 [K02397]
  flaB (QIA34_01285): flagellin FlaB [K02406]
  fliD (QIA34_01290): flagellar filament capping protein FliD [K02407]
  fliS (QIA34_03295): flagellar export chaperone FliS [K02422]
  QIA34_01960: motility protein A [K02556]
  motB (QIA34_01955): flagellar motor protein MotB [K02557]
  rpoD (QIA34_04145): RNA polymerase sigma factor RpoD [K03086]
  rpoN (QIA34_02795): RNA polymerase factor sigma-54 [K03092]
